LPS lipid A biosynthesis in Guptibacillus hwajinpoensis

Class: Bacterial outer membrane biogenesis. Proteins placed by automatic annotation (unreviewed entries).

Member: glucosamine-1-phosphate N-acetyltransferase (EC 2.3.1.157); UDP-N-acetylglucosamine diphosphorylase (EC 2.7.7.23). Genes: glmU (AB986_19835, A0A0J6CIE2)
  alpha-D-glucosamine 1-phosphate + acetyl-CoA = N-acetyl-alpha-D-glucosamine 1-phosphate + CoA + H(+) [RHEA:13725]
  N-acetyl-alpha-D-glucosamine 1-phosphate + UTP + H(+) = UDP-N-acetyl-alpha-D-glucosamine + diphosphate [RHEA:13509]
